Heme A biosynthesis in Flavobacterium segetis

Class: Porphyrin-containing compound metabolism. Proteins placed by automatic annotation (unreviewed entries).

Sub-pathway: heme A from heme O
Step 1 of 1: heme a synthase (EC 1.17.99.9). Genes: ctaA (SAMN05444396_101176, A0A1M5E665)
  Fe(II)-heme o + 2 A + H2O = Fe(II)-heme a + 2 AH2 [RHEA:63388]
